Lysine biosynthesis in Aliivibrio sp.
Subsystem of Aliivibrio_sp__A26_bc70__testmultiplegenomes_RAST_fbamodel_SEED_model (TheMEMOLab/SalmonMicrobialGenomeAtlas_SMGA), a genome-scale metabolic model of Aliivibrio sp.. It holds 12 reactions and 8 genes.
The model file names no subsystems; reactions are grouped by the subsystem or pathway that their identifiers have in BiGG, VMH, KEGG or MetaCyc, so a group may be only a fragment of its pathway.

- L-2-Amino-6-oxopimelate => H2O + H+ + tetrahydrodipicolinate in the cytosol_0. rxn03012 (EC 3.5.99.-), encoded by unknown gene.
- H2O + Succinyl-CoA + tetrahydrodipicolinate => CoA + N-Succinyl-L-2-amino-6-oxopimelate in the cytosol_0. Succinyl CoA 2 3 4 5 tetrahydropyridine 2 6 dicarboxylate N succinyltransferase (EC 2.3.1.117), encoded by Aliivibrio_sp._A26_bc70__testmultiplegenomes.RAST.CDS.2304.
- N-Succinyl-L-2-amino-6-oxopimelate + L-Glutamate => 2-Oxoglutarate + N-Succinyl-L-2,6-diaminopimelate in the cytosol_0. N Succinyl L 2 6 diaminoheptanedioate 2 oxoglutarate amino transferase (EC 2.6.1.17), encoded by unknown gene.
- H2O + N-Succinyl-L-2,6-diaminopimelate <=> Succinate + LL-2,6-Diaminopimelate in the cytosol_0. N-Succinyl-LL-2,6-diaminoheptanedioate amidohydrolase (EC 3.5.1.18), encoded by Aliivibrio_sp._A26_bc70__testmultiplegenomes.RAST.CDS.765.
- LL-2,6-Diaminopimelate <=> meso-2,6-Diaminopimelate in the cytosol_0. LL-2,6-Diaminoheptanedioate 2-epimerase (EC 5.1.1.7), encoded by Aliivibrio_sp._A26_bc70__testmultiplegenomes.RAST.CDS.200.
- ATP + meso-2,6-Diaminopimelate + UDP-N-acetylmuramoyl-L-alanyl-D-glutamate => ADP + Phosphate + H+ + UDP-N-acetylmuramoyl-L-alanyl-D-gamma-glutamyl-meso-2-6-diaminopimelate in the cytosol_0. UDP N acetylmuramoyl L alanyl D glutamate L meso 2 6 diaminoheptanedioate gamma ligase ADP forming (EC 6.3.2.13), encoded by Aliivibrio_sp._A26_bc70__testmultiplegenomes.RAST.CDS.2506.
- ATP + Ala-Ala + UDP-N-acetylmuramoyl-L-alanyl-D-gamma-glutamyl-meso-2-6-diaminopimelate => ADP + Phosphate + H+ + UDP-N-acetylmuramoyl-L-alanyl-D-glutamyl-6-carboxy-L-lysyl-D-alanyl- D-alanine in the cytosol_0. UDP N acetylmuramoyl L alanyl D glutamyl meso 2 6 diaminoheptanedioate D alanyl D alanine ligaseADP forming (EC 6.3.2.10, 6.3.2.15), encoded by Aliivibrio_sp._A26_bc70__testmultiplegenomes.RAST.CDS.2505.
- H+ + meso-2,6-Diaminopimelate => CO2 + L-Lysine in the cytosol_0. meso 2 6 diaminoheptanedioate carboxy lyase L lysine forming (EC 4.1.1.20), encoded by Aliivibrio_sp._A26_bc70__testmultiplegenomes.RAST.CDS.199.
- NADP + tetrahydrodipicolinate <=> NADPH + H+ + Dihydrodipicolinate in the cytosol_0. 2,3,4,5-Tetrahydrodipicolinate:NADP+ oxidoreductase (EC 1.3.1.26), encoded by Aliivibrio_sp._A26_bc70__testmultiplegenomes.RAST.CDS.2415.
- H2O + NADP + tetrahydrodipicolinate <=> NADPH + H+ + (2S,4S)-4-Hydroxy-2,3,4,5-tetrahydrodipicolinate in the cytosol_0. 2,3,4,5-tetrahydrodipicolinate:NADP+ 4-oxidoreductase, encoded by Aliivibrio_sp._A26_bc70__testmultiplegenomes.RAST.CDS.2415.
- Pyruvate + L-Aspartate4-semialdehyde <=> H2O + H+ + (2S,4S)-4-Hydroxy-2,3,4,5-tetrahydrodipicolinate in the cytosol_0. L-aspartate-4-semialdehyde hydro-lyase [adding pyruvate and cyclizing; (2S,4S)-4-hydroxy-2,3,4,5-tetrahydrodipicolinate-forming] (EC 4.3.3.7), encoded by Aliivibrio_sp._A26_bc70__testmultiplegenomes.RAST.CDS.761.
- H2O + NAD + tetrahydrodipicolinate <=> NADH + H+ + (2S,4S)-4-Hydroxy-2,3,4,5-tetrahydrodipicolinate in the cytosol_0. 2,3,4,5-tetrahydrodipicolinate:NAD+ 4-oxidoreductase (EC 1.17.1.8), encoded by Aliivibrio_sp._A26_bc70__testmultiplegenomes.RAST.CDS.2415.